# Cellular respiration > oxidative phosphorylation > ATP synthase complex > peripheral MF1 subcomplex > subunit epsilon

Organism: Micromonas commoda
Source: MapMan bin assignment (PLAZA 5.0)

Genes assigned to this bin (1):
- MCO11G253

Identifier: 2.4.6.2.6
Parent bin: Cellular respiration > oxidative phosphorylation > ATP synthase complex > peripheral MF1 subcomplex
